Tetrahydrofolylpolyglutamate biosynthesis in Pterulicium gracile

Class: Cofactor biosynthesis. Proteins placed by automatic annotation (unreviewed entries).

Member: tetrahydrofolate synthase (EC 6.3.2.17). Genes: BDV98DRAFT_560923 (A0A5C3QX44)
  (6S)-5,6,7,8-tetrahydrofolyl-(gamma-L-Glu)(n) + L-glutamate + ATP = (6S)-5,6,7,8-tetrahydrofolyl-(gamma-L-Glu)(n+1) + ADP + phosphate + H(+) [RHEA:10580]
Other members. Genes: BDV98DRAFT_567350 (A0A5C3QIV4)
